Hydrogen sulfide biosynthesis in Jiulongibacter sediminis

Class: Sulfur metabolism. Proteins placed by automatic annotation (unreviewed entries).

Sub-pathway: sulfite from sulfate
Step 2 of 3: adenylyl-sulfate kinase (EC 2.7.1.25). Genes: cysC (AFM12_07965, A0A0P7BV20)
  adenosine 5'-phosphosulfate + ATP = 3'-phosphoadenylyl sulfate + ADP + H(+) [RHEA:24152]
